Organism: Marixanthomonas spongiae. Proteins placed by automatic annotation (unreviewed entries).

Sub-pathway: L-homoserine from L-aspartate
Step 1 of 3: aspartate kinase (EC 2.7.2.4). Genes: DDV96_08045 (A0A2U0I2L1)
  L-aspartate + ATP = 4-phospho-L-aspartate + ADP [RHEA:23776]
Step 2 of 3: aspartate-semialdehyde dehydrogenase (EC 1.2.1.11). Genes: asd (DDV96_07340, A0A2U0I273)
  L-aspartate 4-semialdehyde + phosphate + NADP(+) = 4-phospho-L-aspartate + NADPH + H(+) [RHEA:24284]
Step 3 of 3: homoserine dehydrogenase (EC 1.1.1.3). Genes: DDV96_00910 (A0A2U0I7N7)
  L-homoserine + NAD(+) = L-aspartate 4-semialdehyde + NADH + H(+) [RHEA:15757]
  L-homoserine + NADP(+) = L-aspartate 4-semialdehyde + NADPH + H(+) [RHEA:15761]

Pathway: L-methionine biosynthesis via de novo pathway (amino-acid biosynthesis) in Marixanthomonas spongiae.
